Organism: Aegilops tauschii
Source: PlantRegMap
Method: promoter scan with the factor's binding motif, no further support

Genes with the motif in their promoter (535):
EPlATAG00000000081, EPlATAG00000000099, EPlATAG00000000524, EPlATAG00000000583, EPlATAG00000000674, EPlATAG00000000738, EPlATAG00000000750, EPlATAG00000001237, EPlATAG00000001280, EPlATAG00000001313, EPlATAG00000001565, EPlATAG00000001575, EPlATAG00000001674, EPlATAG00000001712, EPlATAG00000002064, EPlATAG00000002117, EPlATAG00000002218, EPlATAG00000002264, EPlATAG00000002364, EPlATAG00000002399, EPlATAG00000002442, EPlATAG00000002587, EPlATAG00000002959, EPlATAG00000003056, EPlATAG00000003099,
F775_00023, F775_00117, F775_00197, F775_00217, F775_00282, F775_00290, F775_00411, F775_00428, F775_00501, F775_00750, F775_00792, F775_00847, F775_00935, F775_00984, F775_00993, F775_01246, F775_01370, F775_01507, F775_01592, F775_01706, F775_01813, F775_01840, F775_01885, F775_01899, F775_01935,
F775_01936, F775_02081, F775_02132, F775_02193, F775_02194, F775_02231, F775_02318, F775_02327, F775_02334, F775_02388, F775_02704, F775_02710, F775_02766, F775_02774, F775_02875, F775_02913, F775_02985, F775_03030, F775_03036, F775_03056, F775_03072, F775_03161, F775_03210, F775_03232, F775_03250,
F775_03254, F775_03280, F775_03301, F775_03440, F775_03443, F775_03480, F775_03583, F775_03742, F775_03884, F775_03888, F775_03895, F775_03906, F775_03930, F775_04044, F775_04047, F775_04101, F775_04210, F775_04246, F775_04251, F775_04321, F775_04384, F775_04430, F775_04479, F775_04488, F775_04495,
F775_04501, F775_04570, F775_04580, F775_04970, F775_05167, F775_05194, F775_05213, F775_05263, F775_05492, F775_05525, F775_05628, F775_05639, F775_05699, F775_05761, F775_05819, F775_05822, F775_06004, F775_06005, F775_06170, F775_06245, F775_06269, F775_06288, F775_06307, F775_06314, F775_06377,
F775_06380, F775_06420, F775_06439, F775_06569, F775_06587, F775_06723, F775_06734, F775_07110, F775_07119, F775_07122, F775_07177, F775_07269, F775_07287, F775_07293, F775_07338, F775_07611, F775_07681, F775_07755, F775_07791, F775_07792, F775_07887, F775_08208, F775_08364, F775_08459, F775_08497,
F775_08757, F775_08774, F775_08934, F775_09204, F775_09206, F775_09239, F775_09290, F775_09298, F775_09316, F775_09338, F775_09519, F775_09624, F775_09686, F775_09720, F775_09848, F775_09908, F775_10005, F775_10217, F775_10262, F775_10302, F775_10598, F775_10733, F775_10753, F775_10781, F775_10843,
F775_10884, F775_10945, F775_11108, F775_11119, F775_11123, F775_11135, F775_11251, F775_11267, F775_11359, F775_11379, F775_11494, F775_11556, F775_11615, F775_11643, F775_11644, F775_11814, F775_11866, F775_11905, F775_12043, F775_12120, F775_12126, F775_12143, F775_12241, F775_12386, F775_12693,
F775_12702, F775_12836, F775_12880, F775_13025, F775_13071, F775_13092, F775_13144, F775_13149, F775_13159, F775_13404, F775_13520, F775_13542, F775_13607, F775_13638, F775_13683, F775_13842, F775_13864, F775_13922, F775_13923, F775_13945, F775_14029, F775_14147, F775_14153, F775_14254, F775_14321,
F775_14482, F775_14514, F775_14559, F775_14659, F775_14723, F775_14816, F775_14833, F775_14856, F775_14898, F775_15052, F775_15138, F775_15183, F775_15209, F775_15214, F775_15250, F775_15315, F775_15340, F775_15343, F775_15365, F775_15500, F775_15509, F775_15556, F775_15577, F775_15846, F775_15874,
F775_15895, F775_16002, F775_16085, F775_16145, F775_16238, F775_16315, F775_16376, F775_16377, F775_16587, F775_16761, F775_16909, F775_16918, F775_16941, F775_17003, F775_17062, F775_17076, F775_17235, F775_17277, F775_17385, F775_17536, F775_17617, F775_17685, F775_17731, F775_17819, F775_17868,
F775_17919, F775_17921, F775_18228, F775_18238, F775_18284, F775_18366, F775_18390, F775_18612, F775_18860, F775_18930, F775_18982, F775_19004, F775_19035, F775_19200, F775_19234, F775_19317, F775_19451, F775_19544, F775_19834, F775_19954, F775_20015, F775_20083, F775_20156, F775_20235, F775_20459,
F775_20641, F775_20679, F775_20707, F775_20717, F775_20752, F775_20812, F775_20928, F775_20939, F775_20990, F775_21069, F775_21263, F775_21443, F775_21576, F775_21650, F775_21681, F775_21703, F775_21975, F775_22028, F775_22162, F775_22198, F775_22269, F775_22457, F775_22548, F775_22582, F775_22650,
F775_23132, F775_23177, F775_23373, F775_23410, F775_23419, F775_23460, F775_23570, F775_23597, F775_23602, F775_23719, F775_23808, F775_23828, F775_23834, F775_23872, F775_23908, F775_24215, F775_24284, F775_24332, F775_24334, F775_24342, F775_24376, F775_24391, F775_24507, F775_24640, F775_24714,
F775_24763, F775_24795, F775_24870, F775_24911, F775_25056, F775_25069, F775_25252, F775_25471, F775_25490, F775_25566, F775_25714, F775_25759, F775_25772, F775_25897, F775_25933, F775_25973, F775_25980, F775_26051, F775_26124, F775_26132, F775_26140, F775_26160, F775_26540, F775_26557, F775_26558,
F775_26596, F775_26612, F775_26624, F775_26626, F775_26632, F775_26658, F775_26666, F775_26667, F775_26765, F775_26878, F775_26879, F775_26997, F775_27029, F775_27073, F775_27106, F775_27178, F775_27234, F775_27235, F775_27346, F775_27352, F775_27437, F775_27527, F775_27536, F775_27587, F775_27625,
F775_27645, F775_27745, F775_27756, F775_27897, F775_27917, F775_27976, F775_28050, F775_28087, F775_28095, F775_28247, F775_28325, F775_28439, F775_28647, F775_28650, F775_28688, F775_28877, F775_28957, F775_29055, F775_29069, F775_29105, F775_29201, F775_29262, F775_29272, F775_29312, F775_29408,
F775_29450, F775_29512, F775_29572, F775_29614, F775_29657, F775_29761, F775_29796, F775_29841, F775_29940, F775_29970, F775_30002, F775_30053, F775_30072, F775_30087, F775_30094, F775_30134, F775_30137, F775_30152, F775_30217, F775_30230, F775_30304, F775_30332, F775_30381, F775_30385, F775_30548,
F775_30604, F775_30616, F775_30662, F775_30669, F775_30720, F775_30797, F775_30840, F775_30863, F775_30911, F775_30925, F775_30958, F775_30992, F775_31134, F775_31238, F775_31302, F775_31370, F775_31422, F775_31525, F775_31575, F775_31589, F775_31677, F775_31684, F775_31739, F775_31820, F775_31988,
F775_32000, F775_32052, F775_32160, F775_32214, F775_32291, F775_32342, F775_32577, F775_32645, F775_32653, F775_32723, F775_32777, F775_32910, F775_32944, F775_32949, F775_32995, F775_33058, F775_33151, F775_33278, F775_33296, F775_42320, F775_42366, F775_42378, F775_42436, F775_42493, F775_42596,
F775_42603, F775_42672, F775_42743, F775_42842, F775_42855, F775_42888, F775_43092, F775_43145, F775_43222, F775_43225, F775_43236, F775_43272, F775_43354, F775_43394, F775_43474, F775_43533, F775_43571, F775_43639, F775_43774, F775_43810, F775_43814, F775_43861, F775_43952, F775_43954, F775_43985,
F775_44014, F775_52263, F775_52440, F775_52477, F775_52503, F775_52638, F775_52691, F775_52694, F775_52707, F775_52712

Regulon: F775_07803 targets
